TNF signaling pathway - Ovis aries (sheep)
KEGG pathway oas04668
Organism: Ovis aries (sheep) (Eukaryotes > Animals > Mammals > Artiodactyla)
Derived from the reference map by orthology, which does not show that the pathway is active here.
Class: Environmental Information Processing > Signal transduction

Tumor necrosis factor (TNF), as a critical cytokine, can induce a wide range of intracellular signal pathways including apoptosis and cell survival as well as inflammation and immunity. Activated TNF is assembled to a homotrimer and binds to its receptors (TNFR1, TNFR2) resulting in the trimerization of TNFR1 or TNFR2. TNFR1 is expressed by nearly all cells and is the major receptor for TNF (also called TNF-alpha). In contrast, TNFR2 is expressed in limited cells such as CD4 and CD8 T lymphocytes, endothelial cells, microglia, oligodendrocytes, neuron subtypes, cardiac myocytes, thymocytes and human mesenchymal stem cells. It is the receptor for both TNF and LTA (also called TNF-beta). Upon binding of the ligand, TNFR mediates the association of some adaptor proteins such as TRADD or TRAF2, which in turn initiate recruitment of signal transducers. TNFR1 signaling induces activation of many genes, primarily controlled by two distinct pathways, NF-kappa B pathway and the MAPK cascade, or apoptosis and necroptosis. TNFR2 signaling activates NF-kappa B pathway including PI3K-dependent NF-kappa B pathway and JNK pathway leading to survival.

Interactions and regulation (reference wiring, genes placed by orthology)
Key: -> activation, -| inhibition, => induced expression, =| repressed expression, --- binding, -+- dissociation, ..> indirect effect, -/- lost interaction, ... state change.
TNF -> TNFRSF1A
TNFRSF1A -> TRADD
TNFRSF1A -+- BAG4
TRAF2/TRAF5 -> MAP3K7/114118284 [MAP3K7]; MAP3K14; BIRC2/BIRC3
BIRC2/BIRC3 ubiquitinates RIPK1
RIPK1 -> IKBKG
MAP3K7/114118284 [MAP3K7] phosphorylates MAP2K4/MAP2K7, MAP2K3/MAP2K6 and IKBKB
MAP2K3/MAP2K6 phosphorylates MAPK13 group (MAPK13, MAPK14, MAPK12, MAPK11)
MAPK13 group -> CEBPB
MAPK13 group ..> RPS6KA5/RPS6KA4
RPS6KA5/RPS6KA4 -> CREB1 group (CREB1, CREB3L4, CREB3L2, CREB3L3, CREB3L1, CREB3, ATF2, ATF4, CREB5, ATF6B)
MAP2K4/MAP2K7 phosphorylates MAPK8/MAPK10/MAPK9
MAPK8/MAPK10/MAPK9 ..> JUN/FOS
MAPK8/MAPK10/MAPK9 -> ITCH (phosphorylation)
ITCH -| CFLAR
CFLAR -| CASP8/CASP10
CASP8/CASP10 -> CASP7; CASP3
IKBKB phosphorylates NFKBIA
NFKBIA -+- RELA/NFKB1
RELA/NFKB1 => CFLAR
MAP3K14 phosphorylates CHUK
MAP3K5 -> MAP2K4/MAP2K7
MAP3K8 -> MAP2K4/MAP2K7
MAP3K8 phosphorylates MAP2K1
MAP2K1 phosphorylates MAPK1/MAPK3
MAPK1/MAPK3 ..> RPS6KA5/RPS6KA4
RIPK1 --- RIPK3
RIPK3 phosphorylates MLKL
MLKL -> PGAM5
RIPK1 -> FADD (phosphorylation)
FADD -> CASP8/CASP10
PGAM5 -> DNM1L (dephosphorylation)
TNF/LTA -> TNFRSF1B
TNFRSF1B -> TRAF2; DAB2IP
TNFRSF1B -> IRF1 (indirect effect)
TRAF2 -> PIK3CB group (PIK3CB, PIK3CA, PIK3CD, PIK3R2, PIK3R1, PIK3R3); MAP3K14; BIRC2/BIRC3
MAP3K14 phosphorylates IKBKG/IKBKB/CHUK
IKBKG/IKBKB/CHUK phosphorylates NFKBIA
PIK3CB group ..> AKT1/AKT3/AKT2 (phosphorylation)
BIRC2/BIRC3 -> RIPK1
RIPK1 -> MAP2K3
MAP2K3 phosphorylates MAPK13 group
DAB2IP ..> MAPK8/MAPK10/MAPK9
MAPK8/MAPK10/MAPK9 phosphorylates JUN
IRF1 => 101103376 [IFNB] group (101103376 [IFNB], 101103623 [IFNB], 101103702 [IFNB], 114112819 [IFNB], 114112830 [IFNB], 114112835 [IFNB], 114112840 [IFNB], 114112883 [IFNB], 114113004 [IFNB], 114113016 [IFNB], 114113206 [IFNB], 121818657 [IFNB])

Genes
PIK3CB (101109759): phosphatidylinositol 4,5-bisphosphate 3-kinase catalytic subunit beta isoform [K00922; EC 2.7.1.153]
PIK3CA (101110015): phosphatidylinositol 4,5-bisphosphate 3-kinase catalytic subunit alpha isoform [K00922; EC 2.7.1.153]
PIK3CD (101117348): phosphatidylinositol 4,5-bisphosphate 3-kinase catalytic subunit delta isoform isoform X3 [K00922; EC 2.7.1.153]
101118895: stromelysin-1 [K01394; EC 3.4.24.17]
MMP9 (100192422): matrix metalloproteinase-9 [K01403; EC 3.4.24.35]
CASP3 (443031): caspase-3 isoform X1 [K02187; EC 3.4.22.56]
FADD (101116783): FAS-associated death domain protein [K02373]
NFKB1 (101108228): nuclear factor NF-kappa-B p105 subunit isoform X2 [K02580]
PIK3R2 (101111546): phosphatidylinositol 3-kinase regulatory subunit beta isoform X2 [K02649]
PIK3R1 (101121455): phosphatidylinositol 3-kinase regulatory subunit alpha isoform X3 [K02649]
PIK3R3 (101123247): phosphatidylinositol 3-kinase regulatory subunit gamma isoform X1 [K02649]
RIPK1 (101110186): receptor-interacting serine/threonine-protein kinase 1 isoform X1 [K02861; EC 2.7.11.1]
TNF (443540): tumor necrosis factor [K03156]
TNFRSF1A (100135698): tumor necrosis factor receptor superfamily member 1A precursor [K03158]
TRADD (101111042): tumor necrosis factor receptor type 1-associated DEATH domain protein [K03171]
TRAF1 (101122077): TNF receptor-associated factor 1 isoform X4 [K03172]
TRAF2 (101105235): TNF receptor-associated factor 2 [K03173; EC 2.3.2.27]
TRAF3 (100036758): TNF receptor-associated factor 3 isoform X1 [K03174]
MAP2K1 (101123635): dual specificity mitogen-activated protein kinase kinase 1 isoform X2 [K04368; EC 2.7.12.2]
MAPK1 (101115485): mitogen-activated protein kinase 1 isoform X2 [K04371; EC 2.7.11.24]
MAPK3 (101123008): mitogen-activated protein kinase 3 [K04371; EC 2.7.11.24]
ATF4 (100216465): cyclic AMP-dependent transcription factor ATF-4 [K04374]
FOS (443218): protein c-Fos [K04379]
FAS (100144426): tumor necrosis factor receptor superfamily member 6 precursor [K04390]
CASP7 (101122741): caspase-7 isoform X2 [K04397; EC 3.4.22.60]
CASP8 (101107334): caspase-8 isoform X1 [K04398; EC 3.4.22.61]
CASP10 (101103049): caspase-10 isoform X2 [K04400; EC 3.4.22.63]
TAB1 (101122943): TGF-beta-activated kinase 1 and MAP3K7-binding protein 1 [K04403]
TAB2 (101122114): TGF-beta-activated kinase 1 and MAP3K7-binding protein 2 [K04404]
MAP3K8 (101117094): mitogen-activated protein kinase kinase kinase 8 isoform X2 [K04415; EC 2.7.11.25]
MAP3K5 (101121018): mitogen-activated protein kinase kinase kinase 5 isoform X2 [K04426; EC 2.7.11.25]
MAP3K7 (101108056): mitogen-activated protein kinase kinase kinase 7 isoform X4 [K04427; EC 2.7.11.25]
114118284: mitogen-activated protein kinase kinase kinase 7-like [K04427; EC 2.7.11.25]
MAP2K4 (101115045): dual specificity mitogen-activated protein kinase kinase 4 isoform X3 [K04430; EC 2.7.12.2]
MAP2K7 (100302082): dual specificity mitogen-activated protein kinase kinase 7 [K04431; EC 2.7.12.2]
MAP2K3 (101122959): dual specificity mitogen-activated protein kinase kinase 3 [K04432; EC 2.7.12.2]
MAP2K6 (101115047): dual specificity mitogen-activated protein kinase kinase 6 isoform X1 [K04433; EC 2.7.12.2]
MAPK8 (101116201): mitogen-activated protein kinase 8 isoform X1 [K04440; EC 2.7.11.24]
MAPK10 (101120665): mitogen-activated protein kinase 10 isoform X2 [K04440; EC 2.7.11.24]
MAPK9 (101120826): mitogen-activated protein kinase 9 isoform X1 [K04440; EC 2.7.11.24]
MAPK13 (100194428): mitogen-activated protein kinase 13 [K04441; EC 2.7.11.24]
MAPK14 (100217411): mitogen-activated protein kinase 14 [K04441; EC 2.7.11.24]
MAPK12 (101115956): mitogen-activated protein kinase 12 isoform X1 [K04441; EC 2.7.11.24]
MAPK11 (101116223): mitogen-activated protein kinase 11 isoform X2 [K04441; EC 2.7.11.24]
RPS6KA5 (101115714): ribosomal protein S6 kinase alpha-5 isoform X1 [K04445; EC 2.7.11.1]
JUN (443219): transcription factor Jun [K04448]
ATF2 (101108548): cyclic AMP-dependent transcription factor ATF-2 isoform X1 [K04450]
AKT1 (100294652): RAC-alpha serine/threonine-protein kinase [K04456; EC 2.7.11.1]
AKT3 (101118462): RAC-gamma serine/threonine-protein kinase isoform X2 [K04456; EC 2.7.11.1]
AKT2 (101119242): RAC-beta serine/threonine-protein kinase [K04456; EC 2.7.11.1]
MAP3K14 (101118799): mitogen-activated protein kinase kinase kinase 14 isoform X1 [K04466; EC 2.7.11.25]
CHUK (101111143): inhibitor of nuclear factor kappa-B kinase subunit alpha isoform X1 [K04467; EC 2.7.11.10]
IL1B (443539): interleukin-1 beta precursor [K04519]
SOCS3 (100294595): suppressor of cytokine signaling 3 [K04696]
CFLAR (101106914): CASP8 and FADD-like apoptosis regulator isoform X1 [K04724]
XIAP (101116381): E3 ubiquitin-protein ligase XIAP isoform X2 [K04725; EC 2.3.2.27]
NFKBIA (780520): NF-kappa-B inhibitor alpha [K04734]
RELA (101102191): transcription factor p65 [K04735]
TNFRSF1B (100240715): tumor necrosis factor receptor superfamily member 1B [K05141]
IL18R1 (101102552): interleukin-18 receptor 1 isoform X1 [K05173]
IL6 (443406): interleukin-6 precursor [K05405]
101103376: interferon beta-2-like [K05415]
101103623: interferon beta-2 [K05415]
101103702: interferon beta-2-like [K05415]
114112819: interferon beta-2-like [K05415]
114112830: interferon beta-2-like [K05415]
114112835: interferon beta-2-like [K05415]
114112840: interferon beta-2-like [K05415]
114112883: interferon beta-2 [K05415]
114113004: interferon beta-2-like [K05415]
114113016: interferon beta-2-like [K05415]
114113206: interferon beta-2-like [K05415]
121818657: interferon beta-2-like [K05415]
LIF (101110180): leukemia inhibitory factor [K05419]
CSF2 (443400): granulocyte-macrophage colony-stimulating factor precursor [K05427]
IL15 (443056): interleukin-15 precursor [K05433]
VEGFD (101102873): vascular endothelial growth factor D [K05449]
VEGFC (101105629): vascular endothelial growth factor C isoform X1 [K05449]
CSF1 (101104200): macrophage colony-stimulating factor 1 isoform X1 [K05453]
LTA (101123078): lymphotoxin-alpha [K05468]
101104661: growth-regulated protein homolog gamma isoform X1 [K05505]
114108665: growth-regulated alpha protein [K05505]
CXCL1 (443380): growth-regulated alpha protein precursor [K05505]
101103238: C-X-C motif chemokine 6 [K05506]
CX3CL1 (101119927): fractalkine isoform X1 [K05508]
ITCH (101118041): E3 ubiquitin-protein ligase Itchy homolog isoform X1 [K05632; EC 2.3.2.26]
CREB1 (443118): cyclic AMP-responsive element-binding protein 1 isoform X1 [K05870]
JAG1 (780486): protein jagged-1 [K06052]
ADAM17 (101116815): disintegrin and metalloproteinase domain-containing protein 17 isoform X1 [K06059; EC 3.4.24.86]
ICAM1 (443045): intercellular adhesion molecule 1 precursor [K06490]
SELE (443127): E-selectin [K06494]
101113636: vascular cell adhesion protein 1 [K06527]
101114226: vascular cell adhesion protein 1-like isoform X1 [K06527]
IKBKB (780484): inhibitor of nuclear factor kappa-B kinase subunit beta isoform X2 [K07209; EC 2.7.11.10]
IKBKG (101107332): NF-kappa-B essential modulator isoform X3 [K07210]
MMP14 (443116): matrix metalloproteinase-14 precursor [K07763; EC 3.4.24.80]
CYLD (101113429): ubiquitin carboxyl-terminal hydrolase CYLD isoform X1 [K08601; EC 3.4.19.12]
RIPK3 (101118877): receptor-interacting serine/threonine-protein kinase 3 isoform X1 [K08847; EC 2.7.11.1]
MLKL (101115147): mixed lineage kinase domain-like protein isoform X4 [K08849; EC 2.7.11.1]
JUNB (443117): transcription factor jun-B [K09028]
CREB5 (101112976): cyclic AMP-responsive element-binding protein 5 isoform X2 [K09047]
CREB3L4 (101107485): cyclic AMP-responsive element-binding protein 3-like protein 4 isoform X2 [K09048]
CREB3L2 (101108743): cyclic AMP-responsive element-binding protein 3-like protein 2 [K09048]
CREB3L3 (101113586): cyclic AMP-responsive element-binding protein 3-like protein 3 isoform X1 [K09048]
CREB3L1 (101113882): cyclic AMP-responsive element-binding protein 3-like protein 1 [K09048]
CREB3 (101114243): cyclic AMP-responsive element-binding protein 3 [K09048]
ATF6B (101113631): cyclic AMP-dependent transcription factor ATF-6 beta isoform X2 [K09049]
BCL3 (101111483): B-cell CLL/lymphoma 3 protein [K09258]
IRF1 (443136): interferon regulatory factor 1 [K09444]
BAG4 (101118503): BCL2-associated athanogene 4 [K09558]
TRAF5 (101119408): TNF receptor-associated factor 5 isoform X1 [K09849]
CEBPB (443277): CCAAT/enhancer binding protein (C/EBP), beta [K10048]
NOD2 (780465): nucleotide-binding oligomerization domain-containing protein 2 [K10165]
TNFAIP3 (101113156): tumor necrosis factor alpha-induced protein 3 isoform X2 [K11859; EC 3.4.19.12]
PTGS2 (443460): prostaglandin G/H synthase 2 precursor [K11987; EC 1.14.99.1]
CCL5 (101115553): C-C motif chemokine 5 [K12499]
CXCL10 (442997): C-X-C motif chemokine 10 precursor [K12671]
TAB3 (101119184): TGF-beta-activated kinase 1 and MAP3K7-binding protein 3 isoform X1 [K12793]
101120093: C-C motif chemokine 2 [K14624]
CCL20 (101104302): C-C motif chemokine 20 isoform X1 [K14625]
PGAM5 (101115655): serine/threonine-protein phosphatase PGAM5, mitochondrial isoform X2 [K15637; EC 3.1.3.16]
BIRC2 (101119930): baculoviral IAP repeat-containing protein 2 isoform X1 [K16060]
BIRC3 (101120189): baculoviral IAP repeat-containing protein 3 [K16060]
EDN1 (443498): endothelin-1 precursor [K16366]
RPS6KA4 (101117122): ribosomal protein S6 kinase alpha-4 [K16510; EC 2.7.11.1]
DNM1L (101108646): dynamin-1-like protein isoform X4 [K17065; EC 3.6.5.5]
DAB2IP (101122097): disabled homolog 2-interacting protein [K19901]
FRMD8 (101122481): FERM domain-containing protein 8 [K23972]
